Organism: Miscanthus sinensis
Source: MapMan bin assignment (PLAZA 5.0)

Genes assigned to this bin (1):
- Misin10G146700

MapMan bin: Phytohormone action > strigolactone > biosynthesis > carotenoid isomerase (DWARF27)
Identifier: 11.9.1.1
Parent bin: Phytohormone action > strigolactone > biosynthesis
